Organism: Cronobacter turicensis z3032. Proteins placed by automatic annotation (unreviewed entries).

Member: dTDP-4-amino-4,6-dideoxygalactose transaminase (EC 2.6.1.59). Genes: rffA (Ctu_02270, C9Y4U2)
  dTDP-4-amino-4,6-dideoxy-alpha-D-galactose + 2-oxoglutarate = dTDP-4-dehydro-6-deoxy-alpha-D-glucose + L-glutamate [RHEA:10368]
Member: UDP-N-acetylglucosamine 2-epimerase (non-hydrolyzing) (EC 5.1.3.14). Genes: wecB (Ctu_02220, C9Y4T7)
  UDP-N-acetyl-alpha-D-glucosamine = UDP-N-acetyl-alpha-D-mannosamine [RHEA:17213]
Member: UDP-N-acetyl-D-mannosamine dehydrogenase (EC 1.1.1.336). Genes: wecC (Ctu_02230, C9Y4T8)
  UDP-N-acetyl-alpha-D-mannosamine + 2 NAD(+) + H2O = UDP-N-acetyl-alpha-D-mannosaminouronate + 2 NADH + 3 H(+) [RHEA:25780]
Member: UDP-N-acetylglucosamine--undecaprenyl-phosphate N-acetylglucosaminephosphotransferase (EC 2.7.8.33). Genes: wecA (Ctu_02200, C9Y4T5)
  di-trans,octa-cis-undecaprenyl phosphate + UDP-N-acetyl-alpha-D-glucosamine = N-acetyl-alpha-D-glucosaminyl-di-trans,octa-cis-undecaprenyl diphosphate + UMP [RHEA:28090]
Member: lipopolysaccharide N-acetylmannosaminouronosyltransferase (EC 2.4.1.180). Genes: wecG (Ctu_02310, C9Y4U6)
  UDP-N-acetyl-alpha-D-mannosaminouronate + N-acetyl-alpha-D-glucosaminyl-di-trans,octa-cis-undecaprenyl diphosphate = beta-D-ManNAcA-(1->4)-alpha-D-GlcNAc-di-trans,octa-cis-undecaprenyl diphosphate + UDP + H(+) [RHEA:28366]
Member: TDP-N-acetylfucosamine:lipid II N-acetylfucosaminyltransferase (EC 2.4.1.325). Genes: wecF (Ctu_02290, C9Y4U4)
  beta-D-ManNAcA-(1->4)-alpha-D-GlcNAc-di-trans,octa-cis-undecaprenyl diphosphate + dTDP-4-acetamido-4,6-dideoxy-alpha-D-galactose = alpha-D-FucNAc4-(1->4)-beta-D-ManNAcA-(1->4)-D-GlcNAc-undecaprenyl diphosphate + dTDP + H(+) [RHEA:28759]
Member: dTDP-4-amino-4,6-dideoxy-D-galactose acyltransferase (EC 2.3.1.210). Genes: rffC (Ctu_02260, C9Y4U1)
  dTDP-4-amino-4,6-dideoxy-alpha-D-galactose + acetyl-CoA = dTDP-4-acetamido-4,6-dideoxy-alpha-D-galactose + CoA + H(+) [RHEA:34443]
Other members. Genes: yiaH (Ctu_40690, C9Y327), wzzE (Ctu_02210, C9Y4T6), wzxE (Ctu_02280, C9Y4U3)

Pathway: enterobacterial common antigen biosynthesis (bacterial outer membrane biogenesis) in Cronobacter turicensis z3032.
